# Protein biosynthesis > ribosome biogenesis > large ribosomal subunit (LSU) > LSU proteome > component RPL3

Organism: Olea europaea
Source: MapMan bin assignment (PLAZA 5.0)

Genes assigned to this bin (4):
Oeu012737.1, Oeu044830.1, Oeu045923.1, Oeu049805.1

Identifier: 17.1.2.1.1
Parent bin: Protein biosynthesis > ribosome biogenesis > large ribosomal subunit (LSU) > LSU proteome
